EMBL GEMs Legionella saoudiensis LH SWC: Transport, Outer Membrane
Organism: Legionella saoudiensis LH SWC
22 reactions and 9 genes.
The model file names no subsystems; reactions are grouped by the subsystem or pathway that their identifiers have in BiGG, VMH, KEGG or MetaCyc, so a group may be only a fragment of its pathway.

1. 2-oxobutanoate transport via diffusion (extracellular to periplasm)
   2-Oxobutanoate [extracellular space] ⇌ 2-Oxobutanoate [periplasm]
   Genes: WP_058533117.1 or WP_058535789.1

2. 3,4DHBZt2
   3,4-Dihydroxybenzoate [extracellular space] ⇌ 3,4-Dihydroxybenzoate [periplasm]
   Genes: WP_058534198.1

3. 4-hydroxybenzaldehyde transport via diffusion (extracellular to periplasm)
   4-Hydroxybenzaldehyde [extracellular space] ⇌ 4-Hydroxybenzaldehyde [periplasm]
   Genes: WP_058533117.1 or WP_058535789.1

4. Arsenate transporter (extracellular to periplasm)
   Arsenate [extracellular space] ⇌ Arsenate [periplasm]
   Genes: WP_058533117.1 or WP_058535789.1

5. Benzaldehyde transport via diffusion (Extra-organism to periplasm)
   Benzaldehyde [periplasm] ⇌ Benzaldehyde [extracellular space]
   Genes: WP_058533117.1 or WP_058535789.1

6. Fatty acid (dodecanoate) transport via facilitated irreversible diffusion (extracellular to periplasm)
   Dodecanoate (n-C12:0) [extracellular space] → Dodecanoate (n-C12:0) [periplasm]
   Genes: WP_058534814.1 or WP_058535448.1

7. Fe-enterobactin transport via ton system (extracellular)
   Fe-enterobactin [extracellular space] + H+ [periplasm] → H+ [cytosol] + Fe-enterobactin [periplasm]

8. Guanine transport via diffusion (extracellular to periplasm)
   Guanine [extracellular space] ⇌ Guanine [periplasm]
   Genes: WP_058533117.1 or WP_058535789.1

9. Hexadecanoate transport via facilitated irreversible diffusion (extracellular to periplasm)
   Hexadecanoate (n-C16:0) [extracellular space] → Hexadecanoate (n-C16:0) [periplasm]
   Genes: WP_058534814.1 or WP_058535448.1

10. Hexadecenoate transport via facilitated irreversible diffusion (extracellular to periplasm)
   Hexadecenoate (n-C16:1) [extracellular space] → Hexadecenoate (n-C16:1) [periplasm]
   Genes: WP_058534814.1 or WP_058535448.1

11. Isobutyrate transport via diffusion (extracellular to periplasm)
   Isobutyrate [extracellular space] ⇌ Isobutyrate [periplasm]
   Genes: WP_058533117.1 or WP_058535789.1

12. KDO(2)-lipid IV A transport via vector (periplasm to extracellular)
   KDO(2)-lipid IV(A) [periplasm] → KDO(2)-lipid IV(A) [extracellular space]

13. Octadecanoate transport via facilitated irreversible diffusion (extracellular to periplasm)
   Octadecanoate (n-C18:0) [extracellular space] → Octadecanoate (n-C18:0) [periplasm]
   Genes: WP_058534814.1 or WP_058535448.1

14. Octadecenoate (n-C18:1) transport via facilitated irreversible diffusion (extracellular to periplasm)
   Octadecenoate (n-C18:1) [extracellular space] → Octadecenoate (n-C18:1) [periplasm]
   Genes: WP_058534814.1 or WP_058535448.1

15. Oxalate:Formate antiporter (extracellular to periplasm)
   Oxalate [extracellular space] ⇌ Oxalate [periplasm]
   Genes: WP_058533117.1 or WP_058535789.1

16. Toluene  outer membrane porin transport
   Toluene [extracellular space] ⇌ Toluene [periplasm]
   Genes: WP_058533117.1 or WP_058535789.1

17. Tetradecanoate transport via facilitated irreversible diffusion (extracellular to periplasm)
   Tetradecanoate (n-C14:0) [extracellular space] → Tetradecanoate (n-C14:0) [periplasm]
   Genes: WP_058534814.1 or WP_058535448.1

18. Tetradecenoate transport via facilitated irreversible diffusion (extracellular to periplasm)
   Tetradecenoate (n-C14:1) [extracellular space] → Tetradecenoate (n-C14:1) [periplasm]
   Genes: WP_058534814.1 or WP_058535448.1

19. Novobiocin transport via diffusion (extracellular to periplasm)
   Novobiocin [extracellular space] ⇌ Novobiocin [periplasm]
   Genes: none (spontaneous)

20. Novobiocin transport via TolC system
   H+ [periplasm] + Novobiocin [periplasm] → H+ [cytosol] + Novobiocin [extracellular space]
   Genes: (WP_058534298.1 and WP_058534299.1 and WP_058534561.1) or (WP_058534298.1 and WP_058534299.1 and WP_058535784.1)

21. Rifampin transport via diffusion (extracellular to periplasm)
   Rifampin [extracellular space] ⇌ Rifampin [periplasm]
   Genes: none (spontaneous)

22. Rifampin transport via TolC system
   H+ [periplasm] + Rifampin [periplasm] → H+ [cytosol] + Rifampin [extracellular space]
   Genes: (WP_058534298.1 and WP_058534299.1 and WP_058534561.1) or (WP_058534298.1 and WP_058534299.1 and WP_058535784.1)